Pathway: Bacterial chemotaxis - Erysipelothrix enhydrae
KEGG pathway eeh02030
Organism: Erysipelothrix enhydrae (Prokaryotes > Bacteria > other Bacillota > Erysipelothrix)
Projected from a reference pathway through KEGG orthologs, so not all of it need apply to this organism.
Only part of this genome's gene assignments is listed here.
Class: Cellular Processes > Cell motility

Interactions and regulation (reference wiring, genes placed by orthology)
  Key: -> activation, -| inhibition, => induced expression, =| repressed expression, --- binding, -+- dissociation, ..> indirect effect, -/- lost interaction, ... state change.
  D-Galactose -> LLS04_00210 [mglB]

Genes
  LLS04_00210: galactose ABC transporter substrate-binding protein [K10540]
